Progesterone-mediated oocyte maturation - Mycteria americana (wood stork)
KEGG pathway mame04914
Organism: Mycteria americana (wood stork) (Eukaryotes > Animals > Birds > other Neoaves)
Projected from a reference pathway through KEGG orthologs, so not all of it need apply to this organism.
Only part of this genome's gene assignments is listed here.
Class: Organismal Systems > Endocrine system

[Interactions and regulation (reference wiring, genes placed by orthology)]
SPDYA/SPDYC activates CDK1 and CDK2.
Progesterone activates PGR.
PGR activates PIK3CA group (PIK3CA, PIK3CB, PIK3CD, PIK3R3, PIK3R2, PIK3R1) and MAPK10 group (MAPK10, MAPK8, MAPK9, MAPK11, MAPK12, MAPK14, MAPK13).
GNAI1/GNAI2/GNAI3 inhibits ADCY1 group (ADCY1, ADCY2, ADCY3, ADCY5, ADCY6, ADCY7, ADCY8, ADCY9).
ADCY1 group is linked to PRKACB/142421281 [PKA] via 3',5'-Cyclic AMP.
AURKA activates CPEB2 group (CPEB2, CPEB3, CPEB1, CPEB4) by phosphorylation.
MOS activates MAP2K1 by phosphorylation.
MAP2K1 activates MAPK1 by phosphorylation.
MAPK1 activates RPS6KA2 group (RPS6KA2, RPS6KA6, RPS6KA3, RPS6KA1) by phosphorylation.
RPS6KA2 group activates BUB1 by phosphorylation.
BUB1 acts indirectly on MAD1L1/MAD2L1/MAD2L2.
MAD1L1/MAD2L1/MAD2L2 inhibits FZR1.
FZR1 acts indirectly on ANAPC1 group (ANAPC1, ANAPC2, CDC27, ANAPC5, CDC16, ANAPC7, CDC23, ANAPC10, ANAPC11, CDC26, ANAPC13, ANAPC15, ANAPC16).
PLK1 activates CDC25B/CDC25A by phosphorylation.
CDC25B/CDC25A activates CDK1 by dephosphorylation.
INS activates IGF1R.
IGF1R acts indirectly on PIK3CA group and KRAS.
PIK3CA group is linked to AKT2/AKT3/AKT1 via Phosphatidylinositol-3,4,5-trisphosphate/1-Phosphatidyl-1D-myo-inositol 3,4-bisphosphate.
AKT2/AKT3/AKT1 activates PDE3B by phosphorylation.
KRAS activates BRAF/RAF1.
IGF1 activates IGF1R.
CCNB1 binds CDK1.

[Genes]
PIK3CA (142412165): phosphatidylinositol-4,5-bisphosphate 3-kinase catalytic subunit alpha/beta/delta [K00922; EC 2.7.1.153]
PIK3CB (142412349): phosphatidylinositol-4,5-bisphosphate 3-kinase catalytic subunit alpha/beta/delta [K00922; EC 2.7.1.153]
PIK3CD (142418644): phosphatidylinositol-4,5-bisphosphate 3-kinase catalytic subunit alpha/beta/delta [K00922; EC 2.7.1.153]
CDK1 (142411402): cyclin-dependent kinase 1 [K02087; EC 2.7.11.22, 2.7.11.23]
BUB1 (142407480): checkpoint serine/threonine-protein kinase [K02178; EC 2.7.11.1]
CDK2 (142421039): cyclin-dependent kinase 2 [K02206; EC 2.7.11.22]
MAD2L1 (142409521): mitotic spindle assembly checkpoint protein MAD2 [K02537]
CPEB2 (142408954): cytoplasmic polyadenylation element-binding protein [K02602]
CPEB3 (142411239): cytoplasmic polyadenylation element-binding protein [K02602]
CPEB1 (142411532): cytoplasmic polyadenylation element-binding protein [K02602]
CPEB4 (142413497): cytoplasmic polyadenylation element-binding protein [K02602]
PIK3R3 (142412837): phosphoinositide-3-kinase regulatory subunit alpha/beta/delta [K02649]
PIK3R2 (142420518): phosphoinositide-3-kinase regulatory subunit alpha/beta/delta [K02649]
PIK3R1 (142421600): phosphoinositide-3-kinase regulatory subunit alpha/beta/delta [K02649]
ANAPC1 (142407484): anaphase-promoting complex subunit 1 [K03348]
ANAPC2 (142418326): anaphase-promoting complex subunit 2 [K03349]
CDC27 (142419880): anaphase-promoting complex subunit 3 [K03350]
ANAPC5 (142416559): anaphase-promoting complex subunit 5 [K03352]
CDC16 (142420905): anaphase-promoting complex subunit 6 [K03353]
ANAPC7 (142416681): anaphase-promoting complex subunit 7 [K03354]
CDC23 (142413498): anaphase-promoting complex subunit 8 [K03355]
ANAPC10 (142409437): anaphase-promoting complex subunit 10 [K03357]
ANAPC11 (142417944): anaphase-promoting complex subunit 11 [K03358]
CDC26 (142418171): anaphase-promoting complex subunit 12 [K03359]
FZR1 (142420209): cell division cycle 20-like protein 1, cofactor of APC complex [K03364]
PRKACB (142412749): protein kinase A [K04345; EC 2.7.11.11]
142421281: protein kinase A [K04345; EC 2.7.11.11]
BRAF (142410570): B-Raf proto-oncogene serine/threonine-protein kinase [K04365; EC 2.7.11.1]
RAF1 (142415379): RAF proto-oncogene serine/threonine-protein kinase [K04366; EC 2.7.11.1]
MOS (142406779): proto-oncogene serine/threonine-protein kinase mos [K04367; EC 2.7.11.1]
MAP2K1 (142411840): mitogen-activated protein kinase kinase 1 [K04368; EC 2.7.12.2]
MAPK1 (142416599): mitogen-activated protein kinase 1/3 [K04371; EC 2.7.11.24]
RPS6KA2 (142408511): ribosomal protein S6 kinase alpha-1/2/3/6 [K04373; EC 2.7.11.1]
RPS6KA6 (142415006): ribosomal protein S6 kinase alpha-1/2/3/6 [K04373; EC 2.7.11.1]
RPS6KA3 (142418913): ribosomal protein S6 kinase alpha-1/2/3/6 [K04373; EC 2.7.11.1]
RPS6KA1 (142419373): ribosomal protein S6 kinase alpha-1/2/3/6 [K04373; EC 2.7.11.1]
MAPK10 (142409393): mitogen-activated protein kinase 8/9/10 (c-Jun N-terminal kinase) [K04440; EC 2.7.11.24]
MAPK8 (142411283): mitogen-activated protein kinase 8/9/10 (c-Jun N-terminal kinase) [K04440; EC 2.7.11.24]
MAPK9 (142413331): mitogen-activated protein kinase 8/9/10 (c-Jun N-terminal kinase) [K04440; EC 2.7.11.24]
MAPK11 (142405458): p38 MAP kinase [K04441; EC 2.7.11.24]
MAPK12 (142405465): p38 MAP kinase [K04441; EC 2.7.11.24]
MAPK14 (142418988): p38 MAP kinase [K04441; EC 2.7.11.24]
MAPK13 (142418990): p38 MAP kinase [K04441; EC 2.7.11.24]
AKT2 (142403763): RAC serine/threonine-protein kinase [K04456; EC 2.7.11.1]
AKT3 (142407029): RAC serine/threonine-protein kinase [K04456; EC 2.7.11.1]
AKT1 (142410704): RAC serine/threonine-protein kinase [K04456; EC 2.7.11.1]
INS (142409701): insulin [K04526]
GNAI1 (142404276): guanine nucleotide-binding protein G(i) subunit alpha [K04630]
GNAI2 (142415461): guanine nucleotide-binding protein G(i) subunit alpha [K04630]
GNAI3 (142418974): guanine nucleotide-binding protein G(i) subunit alpha [K04630]
IGF1R (142411795): insulin-like growth factor 1 receptor [K05087; EC 2.7.10.1]
IGF1 (142410347): insulin-like growth factor 1 [K05459]
CDC25B (142408807): M-phase inducer phosphatase 2 [K05866; EC 3.1.3.48]
CCNB1 (142402789): G2/mitotic-specific cyclin-B1 [K05868]
CCNA1 (142405004): cyclin-A [K06627]
CCNA2 (142409506): cyclin-A [K06627]
PLK1 (142416146): polo-like kinase 1 [K06631; EC 2.7.11.21]
CDC25A (142405178): M-phase inducer phosphatase 1 [K06645; EC 3.1.3.48]
MAD1L1 (142415971): mitotic spindle assembly checkpoint protein MAD1 [K06679]
KRAS (142412041): GTPase KRas [K07827]
ADCY1 (142405736): adenylate cyclase 1 [K08041; EC 4.6.1.1]
ADCY2 (142405904): adenylate cyclase 2 [K08042; EC 4.6.1.1]
ADCY3 (142407916): adenylate cyclase 3 [K08043; EC 4.6.1.1]
ADCY5 (142414635): adenylate cyclase 5 [K08045; EC 4.6.1.1]
ADCY6 (142421142): adenylate cyclase 6 [K08046; EC 4.6.1.1]
ADCY7 (142413926): adenylate cyclase 7 [K08047; EC 4.6.1.1]
ADCY8 (142406414): adenylate cyclase 8 [K08048; EC 4.6.1.1]
ADCY9 (142416016): adenylate cyclase 9 [K08049; EC 4.6.1.1]
PGR (142404358): progesterone receptor [K08556]
SPDYA (142407281): speedy [K08694]
SPDYC (142421469): speedy [K08694]
STK10 (142413544): serine/threonine kinase 10 [K08837; EC 2.7.11.1]
AURKA (142417169): aurora kinase A [K11481; EC 2.7.11.1]
ANAPC13 (142412415): anaphase-promoting complex subunit 13 [K12456]
PDE3B (142410175): cGMP-inhibited 3',5'-cyclic phosphodiesterase B [K13296; EC 3.1.4.17]
MAD2L2 (142418707): mitotic spindle assembly checkpoint protein MAD2B [K13728]
CCNB2 (142411655): G2/mitotic-specific cyclin-B2 [K21770]
CCNB3 (142415225): G2/mitotic-specific cyclin-B3 [K21771]
ANAPC15 (142404483): anaphase-promoting complex subunit 15 [K25228]
ANAPC16 (142411462): anaphase-promoting complex subunit 16 [K25229]
